Pathway: Monobactam biosynthesis - Undibacterium sp. KW1
KEGG pathway und00261
Organism: Undibacterium sp. KW1 (Prokaryotes > Bacteria > Betaproteobacteria > Undibacterium)
Projected from a reference pathway through KEGG orthologs, so not all of it need apply to this organism.
Class: Metabolism > Biosynthesis of other secondary metabolites

Monobactams are beta-lactam antibiotics containing a monocyclic beta-lactam nucleus, which is structurally different from penicillin and cephalosporin core structures with another fused ring. This diagram shows biosynthesis of nocardicin A, a naturally occurring monobactam, via the pentapeptide formed by condensation of L-4-hydroxyphenylglycine (L-pHPG), L-arginine and L-serine. Other naturally occurring monobactams are also shown but the biosynthetic pathway is not yet fully characterized. Sulfazecin and other 3-aminomonobactamic acid derivatives are derived from serine or threonine, and tabtoxinine-beta-lactam is a phytotoxin. Aztreonam, a synthetic monobactam originally isolated as SQ 26,180 from Chromobacterium violaceum, is the first clinically used monobactam.

Reactions
  L-Aspartate => 4-Phospho-L-aspartate. ATP + L-Aspartate <=> ADP + 4-Phospho-L-aspartate (R00480, EC 2.7.2.4). Catalysed by aspartate kinase: ask (UNDKW_3149).
  Sulfate => Adenylyl sulfate. ATP + Sulfate <=> Diphosphate + Adenylyl sulfate (R00529, EC 2.7.7.4). Catalysed by sulfate adenylyltransferase subunit 1: cysN (UNDKW_2952); sulfate adenylyltransferase subunit 2: cysD (UNDKW_2951).
  Pyruvate + L-Aspartate 4-semialdehyde => (2S,4S)-4-Hydroxy-2,3,4,5-tetrahydrodipicolinate. L-Aspartate 4-semialdehyde + Pyruvate <=> (2S,4S)-4-Hydroxy-2,3,4,5-tetrahydrodipicolinate + H2O (R10147, EC 4.3.3.7). Catalysed by 4-hydroxy-tetrahydrodipicolinate synthase: dapA (UNDKW_4789), dapA (UNDKW_5633), dapA (UNDKW_2845).
  (2S,4S)-4-Hydroxy-2,3,4,5-tetrahydrodipicolinate => 2,3,4,5-Tetrahydrodipicolinate. 2,3,4,5-Tetrahydrodipicolinate + NAD+ + H2O <=> (2S,4S)-4-Hydroxy-2,3,4,5-tetrahydrodipicolinate + NADH + H+ (R04198, EC 1.17.1.8). Catalysed by 4-hydroxy-tetrahydrodipicolinate reductase: dapB (UNDKW_0889).
  (2S,4S)-4-Hydroxy-2,3,4,5-tetrahydrodipicolinate => 2,3,4,5-Tetrahydrodipicolinate. 2,3,4,5-Tetrahydrodipicolinate + NADP+ + H2O <=> (2S,4S)-4-Hydroxy-2,3,4,5-tetrahydrodipicolinate + NADPH + H+ (R04199, EC 1.17.1.8). Catalysed by 4-hydroxy-tetrahydrodipicolinate reductase: dapB.
  (S)-4-Hydroxymandelate => 4-Hydroxyphenylglyoxylate. (S)-4-Hydroxymandelate + Oxygen <=> 4-Hydroxyphenylglyoxylate + Hydrogen peroxide (R06633, EC 1.1.3.46). Catalysed by 4-hydroxymandelate oxidase: UNDKW_2976.

Other genes on the map
  asd (UNDKW_5418): aspartate-semialdehyde dehydrogenase [K00133; EC 1.2.1.11]
  asd (UNDKW_1958): aspartate-semialdehyde dehydrogenase [K00133; EC 1.2.1.11]

Compounds on the reference map, across all species
S-Adenosyl-L-methionine; Pyruvate; L-Aspartate; Sulfate; L-Arginine; L-Serine; L-Tyrosine; L-Threonine; Adenylyl sulfate; L-Aspartate 4-semialdehyde; Isonocardicin A; 3-(4-Hydroxyphenyl)pyruvate; Nocardicin E; Nocardicin A; 4-Phospho-L-aspartate; (S)-4-Hydroxymandelate; 4-Hydroxyphenylglyoxylate; 2,3,4,5-Tetrahydrodipicolinate; N-Acetyl-L-2-amino-6-oxopimelate; L-4-Hydroxyphenylglycine; SQ 26180; Nocardicin C; Isonocardicin C; Nocardicin G; (2S,4S)-4-Hydroxy-2,3,4,5-tetrahydrodipicolinate; C20911; C20912; C20913; C20914; C20915; C20916; Tabtoxin; Tabtoxinine-beta-lactam; Isotabtoxin; Tabtoxinine-delta-lactam; N1-Acetyl-tabtoxinine-beta-lactam; Sulfazecin; MM 42842; 3alpha-Hydroxy-3-aminoacylmonobactamic acid

Related pathways
  Alanine, aspartate and glutamate metabolism; Glycine, serine and threonine metabolism; Lysine biosynthesis; Phenylalanine, tyrosine and tryptophan biosynthesis
